A KEGG organism pathway
Organism: Leptospirillum ferriphilum ML-04 (Prokaryotes > Bacteria > Nitrospirota > Leptospirillum)
Genes are placed on KEGG's reference pathway by orthology. The organism may not use every step.

[Reaction sequence 1]
1. Pantothenate => D-4'-Phosphopantothenate. ATP + Pantothenate <=> ADP + D-4'-Phosphopantothenate (R03018, EC 2.7.1.33). Catalysed by type III pantothenate kinase: LFML04_1126.
2. D-4'-Phosphopantothenate => (R)-4'-Phosphopantothenoyl-L-cysteine. CTP + D-4'-Phosphopantothenate + L-Cysteine <=> CMP + Diphosphate + (R)-4'-Phosphopantothenoyl-L-cysteine (R04231, EC 6.3.2.5). Catalysed by phosphopantothenoylcysteine decarboxylase / phosphopantothenate---cysteine ligase: dfp (LFML04_1518).
3. (R)-4'-Phosphopantothenoyl-L-cysteine => Pantetheine 4'-phosphate. (R)-4'-Phosphopantothenoyl-L-cysteine <=> Pantetheine 4'-phosphate + CO2 (R03269, EC 4.1.1.36). Catalysed by phosphopantothenoylcysteine decarboxylase / phosphopantothenate---cysteine ligase: dfp.
4. Pantetheine 4'-phosphate <=> Dephospho-CoA. ATP + Pantetheine 4'-phosphate <=> Diphosphate + Dephospho-CoA (R03035, EC 2.7.7.3). Catalysed by pantetheine-phosphate adenylyltransferase: coaD (LFML04_1267).
5. Dephospho-CoA => CoA. ATP + Dephospho-CoA <=> ADP + CoA (R00130, EC 2.7.1.24). Catalysed by dephospho-CoA kinase: coaE (LFML04_0140).

[Reaction sequence 2 (genes listed for only part of it)]
1. L-Valine <=> 3-Methyl-2-oxobutanoic acid. L-Valine + 2-Oxoglutarate <=> 3-Methyl-2-oxobutanoic acid + L-Glutamate (R01214, EC 2.6.1.42). Catalysed by branched-chain amino acid aminotransferase: ilvE (LFML04_0136), LFML04_0430.
2. 3-Methyl-2-oxobutanoic acid => 2-Dehydropantoate. 5,10-Methylenetetrahydrofolate + 3-Methyl-2-oxobutanoic acid + H2O <=> Tetrahydrofolate + 2-Dehydropantoate (R01226, EC 2.1.2.11). Catalysed by 3-methyl-2-oxobutanoate hydroxymethyltransferase: panB (LFML04_1471).
3. 2-Dehydropantoate <=> (R)-Pantoate. Reaction R02472. No gene is listed for this step.
4. New starting compound: L-Aspartate => beta-Alanine. L-Aspartate <=> beta-Alanine + CO2 (R00489, EC 4.1.1.11). Catalysed by aspartate 1-decarboxylase: LFML04_2066.
5. (R)-Pantoate + beta-Alanine => Pantothenate. ATP + (R)-Pantoate + beta-Alanine <=> AMP + Diphosphate + Pantothenate (R02473, EC 6.3.2.1). Catalysed by pantoate--beta-alanine ligase: LFML04_0292.

[Further reactions]
CoA + Apo-[acyl-carrier protein] => Acyl-carrier protein + Adenosine 3',5'-bisphosphate. CoA + Apo-[acyl-carrier protein] <=> Adenosine 3',5'-bisphosphate + Acyl-carrier protein (R01625, EC 2.7.8.7). Catalysed by holo-[acyl-carrier protein] synthase: LFML04_1065.
Pyruvate => (S)-2-Acetolactate. (S)-2-Acetolactate + CO2 <=> 2 Pyruvate (R00226, EC 2.2.1.6). Catalysed by acetolactate synthase I/II/III large subunit: ilvB (LFML04_2537); acetolactate synthase I/III small subunit: ilvN (LFML04_2536).
(S)-2-Acetolactate => (R)-2,3-Dihydroxy-3-methylbutanoate. (R)-2,3-Dihydroxy-3-methylbutanoate + NADP+ <=> (S)-2-Acetolactate + NADPH + H+ (R04439, EC 1.1.1.86). Catalysed by ketol-acid reductoisomerase: LFML04_2535.
(R)-2,3-Dihydroxy-3-methylbutanoate => 3-Methyl-2-oxobutanoic acid. (R)-2,3-Dihydroxy-3-methylbutanoate <=> 3-Methyl-2-oxobutanoic acid + H2O (R04441, EC 4.2.1.9). Catalysed by dihydroxy-acid dehydratase: LFML04_1491, ilvD-1 (LFML04_1813), ilvD (LFML04_1815).
Pantetheine => Pantetheine 4'-phosphate. ATP + Pantetheine <=> ADP + Pantetheine 4'-phosphate (R02971, EC 2.7.1.33). Catalysed by type III pantothenate kinase: LFML04_1126.
N-((R)-Pantothenoyl)-L-cysteine => (R)-4'-Phosphopantothenoyl-L-cysteine. ATP + N-((R)-Pantothenoyl)-L-cysteine <=> ADP + (R)-4'-Phosphopantothenoyl-L-cysteine (R04391, EC 2.7.1.33). Catalysed by type III pantothenate kinase: LFML04_1126.

This pathway is Pantothenate and CoA biosynthesis - Leptospirillum ferriphilum ML-04.
KEGG pathway lfi00770
Class: Metabolism > Metabolism of cofactors and vitamins

[Modules complete in this genome]
Valine/isoleucine biosynthesis, pyruvate => valine / 2-oxobutanoate => isoleucine (M00019)
Coenzyme A biosynthesis, pantothenate => CoA (M00120)
